MapMan bin: Cytoskeleton organisation > actin and tubulin folding > CCT chaperonin folding complex > subunit delta (CCT4)
Species: Eucalyptus grandis
Database: MapMan bin assignment (PLAZA 5.0)
Identifier: 20.3.1.4
Parent bin: Cytoskeleton organisation > actin and tubulin folding > CCT chaperonin folding complex

Genes assigned to this bin (1):
- LOC104425810 (T-complex protein 1 subunit delta)
